Organism: Vreelandella nigrificans. Proteins placed by automatic annotation (unreviewed entries).

Member: L-rhamnose mutarotase (EC 5.1.3.32). Genes: rhaM (CPA45_20460, A0A2A4HGI6)
  alpha-L-rhamnose = beta-L-rhamnose [RHEA:25584]

Pathway: L-rhamnose metabolism (carbohydrate metabolism) in Vreelandella nigrificans.
